L-serine biosynthesis in Bordetella petrii DSM 12804

Class: Amino-acid biosynthesis. Proteins placed by automatic annotation (unreviewed entries).

Sub-pathway: L-serine from 3-phospho-D-glycerate
Step 3 of 3: phosphoserine phosphatase (EC 3.1.3.3). Genes: serB (Bpet1693, A9II39)
  O-phospho-D-serine + H2O = D-serine + phosphate [RHEA:24873]
  O-phospho-L-serine + H2O = L-serine + phosphate [RHEA:21208]
